Pentose phosphate pathway in Metapseudomonas lalkuanensis

Class: Carbohydrate degradation. Proteins placed by automatic annotation (unreviewed entries).

Sub-pathway: D-ribose 5-phosphate from D-ribulose 5-phosphate (non-oxidative stage)
Step 1 of 1: ribose-5-phosphate isomerase (EC 5.3.1.6). Genes: rpiA (FXN65_01565, A0A5J6QEQ2)
  aldehydo-D-ribose 5-phosphate = D-ribulose 5-phosphate [RHEA:14657]

Sub-pathway: D-glyceraldehyde 3-phosphate and beta-D-fructose 6-phosphate from D-ribose 5-phosphate and D-xylulose 5-phosphate (non-oxidative stage)
Step 2 of 3: transaldolase (EC 2.2.1.2). Genes: tal (FXN65_10450, A0A5J6QJ96)
  D-sedoheptulose 7-phosphate + D-glyceraldehyde 3-phosphate = D-erythrose 4-phosphate + beta-D-fructose 6-phosphate [RHEA:17053]

Sub-pathway: D-ribulose 5-phosphate from D-glucose 6-phosphate (oxidative stage)
Step 1 of 3: glucose-6-phosphate dehydrogenase (NADP(+)) (EC 1.1.1.49); glucose-6-phosphate dehydrogenase [NAD(P)(+)] (EC 1.1.1.363). Genes: zwf (FXN65_06620, A0A5J6QIX6), zwf (FXN65_27520, A0A5J6QV65)
  D-glucose 6-phosphate + NADP(+) = 6-phospho-D-glucono-1,5-lactone + NADPH + H(+) [RHEA:15841]
Step 2 of 3: 6-phosphogluconolactonase (EC 3.1.1.31). Genes: pgl (FXN65_06625, A0A5J6QLR5)
  6-phospho-D-glucono-1,5-lactone + H2O = 6-phospho-D-gluconate + H(+) [RHEA:12556]
